Organism: Aspergillus nidulans FGSC A4. Proteins placed by automatic annotation (unreviewed entries).

Member: purine-nucleoside phosphorylase (EC 2.4.2.1). Genes: ANIA_06490 (C8V0B3)
  a purine D-ribonucleoside + phosphate = a purine nucleobase + alpha-D-ribose 1-phosphate [RHEA:19805]

Pathway: purine nucleoside salvage (purine metabolism) in Aspergillus nidulans FGSC A4.
